Organism: Paraliobacillus zengyii X-1125, genome GCF_003268595.1 (Bacilli); 12 of 14 orthologous groups of one pathway present.

- GlnS, Glutamyl-tRNA synthetase (COG0008; EC 6.1.1.17): DM447_RS00735 (WP_112179233.1, 487 aa)
- HemA, Glutamyl-tRNA reductase (COG0373; EC 1.2.1.70): DM447_RS12400 (WP_112181516.1, 456 aa)
- HemL, Glutamate-1-semialdehyde aminotransferase (COG0001; EC 5.4.3.8): DM447_RS03735 (WP_112179966.1, 431 aa), DM447_RS12380 (WP_112181512.1, 430 aa)
- HemB, Delta-aminolevulinic acid dehydratase (porphobilinogen synthase) (COG0113; EC 4.2.1.24): DM447_RS12385 (WP_112181513.1, 325 aa)
- HemC, Porphobilinogen deaminase (COG0181; EC 2.5.1.61): DM447_RS12395 (WP_112181515.1, 310 aa)
- HemD, Uroporphyrinogen-III synthase (COG1587; EC 4.2.1.75): DM447_RS12390 (WP_112181514.1, 269 aa), DM447_RS14895 (WP_112181978.1, 272 aa)
- HemE, Uroporphyrinogen-III decarboxylase (COG0407; EC 4.1.1.37): DM447_RS04605 (WP_112180102.1, 343 aa)
- HemN, Coproporphyrinogen III oxidase, SAM-dependent (COG0635; EC 1.3.98.3): DM447_RS11575 (WP_112181361.1, 388 aa)
- FldA, Protoporphyrinogen IX dehydrogenase (menaquionone) (COG0716; EC 1.3.5.3): DM447_RS01885 (WP_112179592.1, 149 aa), DM447_RS03650 (WP_112179950.1, 146 aa)
- HemY, Protoporphyrinogen IX oxidase (COG1232; EC 1.3.3.4): DM447_RS04615 (WP_112180104.1, 469 aa)
- HemH, Protoheme ferro-lyase (ferrochelatase) (COG0276; EC 4.99.1.1): DM447_RS04610 (WP_112180103.1, 314 aa)
- CysG2, Siroheme synthase (precorrin-2 oxidase/ferrochelatase domain) (COG1648; EC 1.3.1.76): DM447_RS12445 (WP_241964522.1, 203 aa)
Not found in this genome: HemF (COG0408), HemJ (COG1981)

Pathway or system: Heme biosynthesis.
